Chorismate biosynthesis in Inquilinus limosus

Class: Metabolic intermediate biosynthesis. Proteins placed by automatic annotation (unreviewed entries).

Sub-pathway: chorismate from D-erythrose 4-phosphate and phosphoenolpyruvate
Step 1 of 7: 3-deoxy-7-phosphoheptulonate synthase (EC 2.5.1.54). Genes: BWR60_11645 (A0A211ZNS4)
  D-erythrose 4-phosphate + phosphoenolpyruvate + H2O = 7-phospho-2-dehydro-3-deoxy-D-arabino-heptonate + phosphate [RHEA:14717]
Step 2 of 7: 3-dehydroquinate synthase (EC 4.2.3.4). Genes: aroB (BWR60_33175, A0A211Z076)
  7-phospho-2-dehydro-3-deoxy-D-arabino-heptonate = 3-dehydroquinate + phosphate [RHEA:21968]
Step 3 of 7: 3-dehydroquinate dehydratase (EC 4.2.1.10). Genes: BWR60_22890 (A0A211ZHI8), aroQ (BWR60_22900, A0A211ZHP0)
  3-dehydroquinate = 3-dehydroshikimate + H2O [RHEA:21096]
Step 4 of 7: shikimate dehydrogenase (NADP(+)) (EC 1.1.1.25). Genes: aroE (BWR60_15415, A0A211ZLX0)
  shikimate + NADP(+) = 3-dehydroshikimate + NADPH + H(+) [RHEA:17737]
Step 5 of 7: shikimate kinase (EC 2.7.1.71). Genes: aroK (BWR60_33170, A0A211Z064)
  shikimate + ATP = 3-phosphoshikimate + ADP + H(+) [RHEA:13121]
Step 6 of 7: 3-phosphoshikimate 1-carboxyvinyltransferase (EC 2.5.1.19). Genes: aroA (BWR60_22995, A0A211ZHK7)
  3-phosphoshikimate + phosphoenolpyruvate = 5-O-(1-carboxyvinyl)-3-phosphoshikimate + phosphate [RHEA:21256]
Step 7 of 7: chorismate synthase (EC 4.2.3.5). Genes: aroC (BWR60_09860, A0A211ZPT9)
  5-O-(1-carboxyvinyl)-3-phosphoshikimate = chorismate + phosphate [RHEA:21020]
